# Cell cycle organisation > cytokinesis > preprophase microtubule organization > TON1-TRM-PP2A (TTP) preprophase band formation complex

Organism: Citrus clementina
Source: MapMan bin assignment (PLAZA 5.0)

Cell cycle organisation > cytokinesis > preprophase microtubule organization > TON1-TRM-PP2A (TTP) preprophase band formation complex > component TON1 (1):
LOC18044747

Cell cycle organisation > cytokinesis > preprophase microtubule organization > TON1-TRM-PP2A (TTP) preprophase band formation complex > component TRM (2):
LOC18048398, LOC18038540

Cell cycle organisation > cytokinesis > preprophase microtubule organization > TON1-TRM-PP2A (TTP) preprophase band formation complex > catalytic component PP2A-phosphatase (4):
LOC18038514 LOC18044251 LOC18049473 LOC18051923

Cell cycle organisation > cytokinesis > preprophase microtubule organization > TON1-TRM-PP2A (TTP) preprophase band formation complex > scaffolding component PP2A-phosphatase (3):
- LOC18047517 (serine/threonine-protein phosphatase 2A 65 kDa regulatory subunit A)
- LOC18045261 (serine/threonine-protein phosphatase 2A 65 kDa regulatory subunit A)
- LOC18048517 (serine/threonine-protein phosphatase 2A 65 kDa regulatory subunit A)

Cell cycle organisation > cytokinesis > preprophase microtubule organization > TON1-TRM-PP2A (TTP) preprophase band formation complex > PP2A-phosphatase regulatory component TON2/FASS (1):
- LOC18032467 (probable serine/threonine-protein phosphatase 2A regulatory subunit B'' subunit TON2)

Identifier: 13.4.1.2
Parent bin: Cell cycle organisation > cytokinesis > preprophase microtubule organization
Child terms with annotated genes: Cell cycle organisation > cytokinesis > preprophase microtubule organization > TON1-TRM-PP2A (TTP) preprophase band formation complex > component TON1 (1); Cell cycle organisation > cytokinesis > preprophase microtubule organization > TON1-TRM-PP2A (TTP) preprophase band formation complex > component TRM (2); Cell cycle organisation > cytokinesis > preprophase microtubule organization > TON1-TRM-PP2A (TTP) preprophase band formation complex > catalytic component PP2A-phosphatase (4); Cell cycle organisation > cytokinesis > preprophase microtubule organization > TON1-TRM-PP2A (TTP) preprophase band formation complex > scaffolding component PP2A-phosphatase (3); Cell cycle organisation > cytokinesis > preprophase microtubule organization > TON1-TRM-PP2A (TTP) preprophase band formation complex > PP2A-phosphatase regulatory component TON2/FASS (1)
